Protein modification > phosphorylation > TKL protein kinase superfamily > receptor-like protein kinase (RLCK-XI)
Cenchrus purpureus, MapMan bin assignment (PLAZA 5.0)

Identifier: 18.4.1.41
Parent bin: Protein modification > phosphorylation > TKL protein kinase superfamily

Genes assigned to this bin (4):
GWHGAORA036278 GWHGAORA012428 GWHGAORA055315 GWHGAORA026954
